Vesicle trafficking > post-Golgi trafficking > clathrin coated vesicle (CCV) machinery > CCV accessory factor activities > adaptor protein (ECA1/2)
Trifolium pratense, MapMan bin assignment (PLAZA 5.0)

Identifier: 22.3.1.8.2
Parent bin: Vesicle trafficking > post-Golgi trafficking > clathrin coated vesicle (CCV) machinery > CCV accessory factor activities

Genes assigned to this bin (5):
- TPR.G19726
- TPR.G32134
- TPR.G5055
- TPR.G5434
- TPR.G9000
